α-linolenate biosynthesis I (plants and red algae)

Organism: Camptotheca acuminata
Source: CacuminataCyc enzyme list, placed on PMN pathways by enzyme name (computationally predicted pathway/genome database)

Identifier: PWY-5997
Pathway class: α-Linolenate Biosynthesis
Linked pathways: a [glycerolipid]-α-linolenate -> arachidonate biosynthesis I (6-desaturase, lower eukaryotes)
Evidence in the reference record: computational

Summary (from the reference record of this pathway):
General Background α-linolenate (often refferred to as simply linolenate) is a polyunsaturated fatty acid (18:3) that is an important constituent of plant membranes. It is also known as an ω-3 fatty acid, referring to the position of the first double bond from the methyl end of the fatty acid. Seed oils are the richest sources of α-linolenate, especially those of rapeseed (canola), soybeans, walnuts, flaxseed (Linseed), perilla, chia and hemp. It is also common in the lipids that are found in thylakoid membranes in the green leaves of broadleaf plants, and in cyanobacteria and alga [PMID 4621688, 414660]. α-linolenate is an essential fatty acid for animals, and is considered an essential dietary requirement for all mammals. About This Pathway In all plant tissues, the major glycerolipids are first synthesized using only palmityl (16:0) and oleoyl (18:1) acyl groups, the products of the plastidic saturated fatty acid synthesis (see palmitate biosynthesis II (bacteria and plants), stearate biosynthesis II (plants) and oleate biosynthesis I (plants)). Subsequent desaturation of the fatty acids to the highly unsaturated forms typical of the membranes of plant cells is carried while they are already attached to lipids. Most of the oleoyl-[acp] is released from the [acp]-moiety and exported from the plastid to the endoplasmic reticulum (ER), and is converted to oleoyl-CoA in the process by the plastidic acyl-CoA synthetase. The oleoyl-CoA is incorporated into lipids, forming a 1,2-diacyl-sn-glycerol-3-phosphate, a diacylglycerol, and a phosphatidylcholine. Further desaturation of the oleoyl groups to linoleoyl groups in the ER occurrs while incorporated into lipids. The first step, which produces a lipid linoleoyl group, is catalyzed by the fatty acyl Δ15 desaturase (endoplasmic reticulum), encoded by the FAD2 gene. The second step, which produces a lipid α-linolenoyl group, is catalyzed by the FAD3-encoded fatty acyl Δ15 desaturase (endoplasmic reticulum). A smaller portion of the oleoyl-[acp] molecules can be incorporated into a 1,2-diacyl-sn-glycerol-3-phosphate and a diacylglycerol within the chloroplast. In this case, the desaturation to a lipid linoleoyl group occurs by a plastidic desaturase, which is encoded by the FAD6 gene, and further desaturation into a lipid α-linolenoyl group is catalyzed by two plastidic desaturases, encoded by the FAD7 and FAD8 genes [PMID 12232435, 11814526].

Reactions in order:
1. a [glycerolipid]-linoleate + 2 reduced ferredoxin [iron-sulfur] cluster + dioxygen + 2 H+ => a [glycerolipid]-α-linolenate + 2 oxidized ferredoxin [iron-sulfur] cluster + 2 H2O (EC 1.14.19.35; RXN-9667)
   enzyme: linolenoyl-lipid 15-desaturase, encoded by CACGENE10110, CACGENE15193, CACGENE19967, CACGENE04409
2. a [glycerolipid]-linoleate + 2 ferrocytochrome b5 + dioxygen + 2 H+ => a [glycerolipid]-α-linolenate + 2 ferricytochrome b5 + 2 H2O (EC 1.14.19.25; RXN-16046)
   enzyme: linolenoyl-lipid 15-desaturase, encoded by CACGENE10110, CACGENE15193, CACGENE19967, CACGENE04409

Genes (4): CACGENE10110, CACGENE15193, CACGENE19967, CACGENE04409
